Pentose phosphate pathway - Heyndrickxia sporothermodurans
KEGG pathway hspo00030
Organism: Heyndrickxia sporothermodurans (Prokaryotes > Bacteria > Bacilli > Heyndrickxia)
Derived from the reference map by orthology, which does not show that the pathway is active here.
Only part of this genome's gene assignments is listed here.
Class: Metabolism > Carbohydrate metabolism

## Pentose phosphate pathway, non-oxidative phase, fructose-6P => ribose-5P (module M00007, complete in this genome)
1. D-Fructose 6-phosphate + D-Glyceraldehyde 3-phosphate <=> D-Erythrose 4-phosphate + D-Xylulose 5-phosphate (R01067, EC 2.2.1.1). Catalysed by transketolase: tkt (JGZ69_20570).
2. D-Erythrose 4-phosphate + D-Fructose 6-phosphate <=> Sedoheptulose 7-phosphate + D-Glyceraldehyde 3-phosphate. Sedoheptulose 7-phosphate + D-Glyceraldehyde 3-phosphate <=> D-Erythrose 4-phosphate + D-Fructose 6-phosphate (R08575, EC 2.2.1.2). Catalysed by transaldolase: fsa (JGZ69_06290).
3. Sedoheptulose 7-phosphate + D-Glyceraldehyde 3-phosphate <=> D-Ribose 5-phosphate + D-Xylulose 5-phosphate (R01641, EC 2.2.1.1). Catalysed by transketolase: tkt.
4. D-Xylulose 5-phosphate <=> D-Ribulose 5-phosphate. Reaction R01529.
5. D-Ribulose 5-phosphate <=> D-Ribose 5-phosphate. D-Ribose 5-phosphate <=> D-Ribulose 5-phosphate (R01056, EC 5.3.1.6). Catalysed by ribose 5-phosphate isomerase B: rpiB (JGZ69_06215).

## Pentose phosphate pathway (Pentose phosphate cycle) (module M00004, partly present)
1. beta-D-Glucose 6-phosphate => D-Glucono-1,5-lactone 6-phosphate. Reaction R02736 or R10907.
2. D-Glucono-1,5-lactone 6-phosphate => 6-Phospho-D-gluconate. Reaction R02035.
3. 6-Phospho-D-gluconate => D-Ribulose 5-phosphate. 6-Phospho-D-gluconate + NADP+ <=> D-Ribulose 5-phosphate + CO2 + NADPH + H+ (R01528, EC 1.1.1.44). Catalysed by 6-phosphogluconate dehydrogenase: gnd (JGZ69_11335). Alternatively: 6-Phospho-D-gluconate + NAD+ <=> D-Ribulose 5-phosphate + CO2 + NADH + H+ (R10221, EC 1.1.1.343). Catalysed by 6-phosphogluconate dehydrogenase: gnd.
4. D-Ribulose 5-phosphate <=> D-Xylulose 5-phosphate. Reaction R01529.
5. From the product of step 3: D-Ribulose 5-phosphate <=> D-Ribose 5-phosphate. Reaction R01056 (rpiB), as in step 5 of module M00007.
6. D-Ribose 5-phosphate + D-Xylulose 5-phosphate <=> Sedoheptulose 7-phosphate + D-Glyceraldehyde 3-phosphate. Reaction R01641 (tkt), as in step 3 of module M00007.
7. Sedoheptulose 7-phosphate + D-Glyceraldehyde 3-phosphate <=> D-Erythrose 4-phosphate + D-Fructose 6-phosphate. Reaction R08575 (fsa), as in step 2 of module M00007.
8. D-Erythrose 4-phosphate + D-Xylulose 5-phosphate <=> D-Fructose 6-phosphate + D-Glyceraldehyde 3-phosphate. Reaction R01067 (tkt), as in step 1 of module M00007.
9. D-Fructose 6-phosphate <=> alpha-D-Glucose 6-phosphate. Reaction R13199.
10. alpha-D-Glucose 6-phosphate <=> beta-D-Glucose 6-phosphate. Reaction R02739.

## Further reactions
* D-Fructose 6-phosphate => D-Fructose 1,6-bisphosphate. ATP + D-Fructose 6-phosphate <=> ADP + D-Fructose 1,6-bisphosphate (R00756, EC 2.7.1.11). Catalysed by 6-phosphofructokinase 1: pfkA (JGZ69_14895).
* D-Fructose 1,6-bisphosphate => D-Fructose 6-phosphate. D-Fructose 1,6-bisphosphate + H2O <=> D-Fructose 6-phosphate + Orthophosphate (R00762, EC 3.1.3.11). Catalysed by fructose-1,6-bisphosphatase II: glpX (JGZ69_06280).
* D-Gluconic acid => 6-Phospho-D-gluconate. ATP + D-Gluconic acid <=> ADP + 6-Phospho-D-gluconate (R01737, EC 2.7.1.12). Catalysed by gluconokinase: gntK (JGZ69_09740).
* D-Ribose <=> D-Ribose 5-phosphate. ATP + D-Ribose <=> ADP + D-Ribose 5-phosphate (R01051, EC 2.7.1.15). Catalysed by ribokinase: JGZ69_18850.
* alpha-D-Ribose 1-phosphate <=> D-Ribose 5-phosphate (R01057, EC 5.4.2.7). Catalysed by phosphopentomutase: deoB (JGZ69_16790).
* 2-Deoxy-D-ribose 1-phosphate <=> 2-Deoxy-D-ribose 5-phosphate (R02749, EC 5.4.2.7). Catalysed by phosphopentomutase: deoB.
* 2-Deoxy-D-ribose 5-phosphate <=> D-Glyceraldehyde 3-phosphate. 2-Deoxy-D-ribose 5-phosphate <=> D-Glyceraldehyde 3-phosphate + Acetaldehyde (R01066, EC 4.1.2.4). Catalysed by deoxyribose-phosphate aldolase: deoC (JGZ69_15840).
* Deoxyribose <=> 2-Deoxy-D-ribose 5-phosphate. 2-Deoxy-D-ribose 5-phosphate + ADP <=> Deoxyribose + ATP (R02750, EC 2.7.1.15). Catalysed by ribokinase: JGZ69_18850.

## Modules complete in this genome
* Pentose phosphate pathway, non-oxidative phase, fructose-6P => ribose-5P (M00007)
